RNA processing > pre-mRNA splicing > U2-type-intron-specific major spliceosome > U2 small nuclear ribonucleoprotein particle (snRNP) > U2AF pre-RNA splicing auxiliary factor heterodimer
Zostera marina, MapMan bin assignment (PLAZA 5.0)

Identifier: 16.2.1.2.11
Parent bin: RNA processing > pre-mRNA splicing > U2-type-intron-specific major spliceosome > U2 small nuclear ribonucleoprotein particle (snRNP)
Child terms with annotated genes: RNA processing > pre-mRNA splicing > U2-type-intron-specific major spliceosome > U2 small nuclear ribonucleoprotein particle (snRNP) > U2AF pre-RNA splicing auxiliary factor heterodimer > small subunit U2AF1/U2AF35 (2); RNA processing > pre-mRNA splicing > U2-type-intron-specific major spliceosome > U2 small nuclear ribonucleoprotein particle (snRNP) > U2AF pre-RNA splicing auxiliary factor heterodimer > large subunit U2AF2/U2AF65 (3)

RNA processing > pre-mRNA splicing > U2-type-intron-specific major spliceosome > U2 small nuclear ribonucleoprotein particle (snRNP) > U2AF pre-RNA splicing auxiliary factor heterodimer > small subunit U2AF1/U2AF35 (2):
- Zosma01g04060
- Zosma02g23260

RNA processing > pre-mRNA splicing > U2-type-intron-specific major spliceosome > U2 small nuclear ribonucleoprotein particle (snRNP) > U2AF pre-RNA splicing auxiliary factor heterodimer > large subunit U2AF2/U2AF65 (3):
- Zosma06g07810
- Zosma01g35190
- Zosma05g24150
